Carbohydrate metabolism

Organism: Amborella trichopoda
Source: Plant Reactome R-ATR-2883407; GO: carbohydrate metabolic process (GO:0005975)

Inferred computationally, by protein orthology, from the curated rice pathway; names of forms and residue numbers follow that pathway's proteins.

Part of: Metabolism and regulation
Contains the pathways:
- CMP-KDO biosynthesis II (from D-arabinose 5-phosphate)
- Cytosolic glycolysis
- Plastid glycolysis
- Calvin cycle
- Dolichyl-diphosphooligosaccharide biosynthesis
- Stachyose biosynthesis
- Cellulose biosynthesis
- Starch biosynthesis
- Sucrose biosynthesis
- GDP-D-rhamnose biosynthesis
- GDP-L-fucose biosynthesis I (from GDP-D-mannose)
- GDP-mannose metabolism
- Peptidoglycan biosynthesis I
- UDP-D-glucuronate biosynthesis (from myo-inositol)
- UDP-D-xylose biosynthesis
- UDP-L-arabinose biosynthesis and transport
- UDP-D-apiose biosynthesis
- Fructan biosynthesis
- Galactose degradation II
- Glycerol degradation I
- Mannose degradation
- Trehalose biosynthesis I
- Trehalose degradation II
- Xylan biosynthesis
- Xyloglucan biosynthesis
- Xylogalacturonan biosynthesis
- Xylose degradation

Participating genes (sub-pathways included) (125): ADG1, AMTR_s00006p00269110, AMTR_s00007p00188070, AMTR_s00057p00116410, AMTR_s00058p00143650, AMTR_s00109p00122730, AMTR_s00177p00046770, AMTR_s00177p00047570, AMTR_s00199p00017510, AMTR_s00449p00011300, CEV1, CKS, CSLD1, CSLD5, DBE1, DIN9, EMB2729, FLDH, GAE1, GAE6, GALK, GAPB, GBSS1, GMD1, HCEF1, HXK3, IRX1, IRX3, IRX9, IRX9-L, ISA3, LDA, LOC18421607, LOC18421793, LOC18422049, LOC18422474, LOC18422521, LOC18422654, LOC18423165, LOC18424058, LOC18424214, LOC18427310, LOC18427978, LOC18428245, LOC18428723, LOC18428740, LOC18428925, LOC18429622, LOC18430761, LOC18430937, LOC18431341, LOC18432099, LOC18432708, LOC18433076, LOC18433291, LOC18433537, LOC18434081, LOC18434583, LOC18434690, LOC18435108, LOC18435387, LOC18435475, LOC18435493, LOC18436004, LOC18438081, LOC18438186, LOC18438472, LOC18438490, LOC18439266, LOC18439267, LOC18439556, LOC18439722, LOC18440520, LOC18440754, LOC18440781, LOC18441379, LOC18441399, LOC18441496, LOC18441905, LOC18442644, LOC18442922, LOC18443034, LOC18443536, LOC18443830, LOC18445623, LOC18446205, LOC18446961, LOC18447318, LOC18447524, LOC18447706, LOC18447905, LOC18448088, LOC18448095, LOC18448579, LOC18448885, LOC18995789, MUR3, MUR4, MURE, NHO1, PGI1, PGM, PGSIP3, PMM, PNT1, PRK, RGP5, RPE, RSW10, SBPASE, SDP6, SIP2, SPS1F, SPS3F, SS1, SS2, SS3, SS4, TIM, TPI, TPPG, TRE1, UGD3, USP, XK-2